Clusters of the STRING functional association network
Organism: Manihot esculenta
Each line gives the genes, then the name.

A0A2C9U0G0, A0A2C9UCK0, A0A2C9UTA5, A0A2C9VJK7, A0A2C9VN78, A0A2C9VUL4, A0A2C9VW27, A0A2C9VZI3, A0A2C9W5G4, A0A2C9W802, A0A2C9WKC8, A0A2C9WNV5 -> Mixed, incl. Telomere cap complex, and Centromere protein O
A0A2C9U0G0, A0A2C9VJK7, A0A2C9VUL4, A0A2C9VW27, A0A2C9W802 -> Mixed, incl. Regulation of NF-kappa B signaling
A0A251JNP8, A0A251LC06, A0A2C9U786, A0A2C9VNB2, A0A2C9VWD5 -> pICln-Sm protein complex, and Small nuclear ribonucleoprotein F
A0A2C9UK87, A0A2C9UPG5, A0A2C9UTD9, A0A2C9UTT2, A0A2C9UTT7 -> De novo NAD biosynthetic process, and Cytochrome P450, conserved site
MANES_S079600, MANES_S062800, A0A251JSP7, A0A251KGC9, A0A251L1C1, A0A251LKS2, A0A2C9U126, A0A2C9U1N2, A0A2C9U699, A0A2C9U894, A0A2C9UAW4, A0A2C9UBH3, A0A2C9UCS9, A0A2C9UFZ4, A0A2C9UHF1, A0A2C9UK31, A0A2C9UN38, A0A2C9UPZ8, A0A2C9UQN4, A0A2C9UT15, A0A2C9UVG6, A0A2C9UX13, A0A2C9UXR0, A0A2C9UY59, A0A2C9UZI0, A0A2C9V9A0, A0A2C9VC40, A0A2C9VD84, A0A2C9VFF3, A0A2C9VFG8, A0A2C9VQ48, A0A2C9VSY8, A0A2C9VSZ7, A0A2C9VTI7, A0A2C9VV16, A0A2C9VVW4, A0A2C9W2H6, A0A2C9W2L4, A0A2C9W4S0, A0A2C9W8B2, A0A2C9W962, A0A2C9WAT3, A0A2C9WAX6, A0A2C9WBS6, A0A2C9WDA3, A0A2C9WFR5, A0A2C9WFS0, A0A2C9WFX0, A0A2C9WFZ5, A0A2C9WG02, A0A2C9WG31, A0A2C9WGG6, A0A2C9WHI1, A0A2C9WIC4, A0A2C9WJC6, A0A2C9WJE5, A0A2C9WM60, A0A2C9WNH2, A0A2C9WNR6 -> Mixed, incl. GRAS domain family, and Alginate lyase 2
MANES_S079600, MANES_S062800, A0A251JSP7, A0A251KGC9, A0A251LKS2, A0A2C9U126, A0A2C9U1N2, A0A2C9U699, A0A2C9U894, A0A2C9UAW4, A0A2C9UBH3, A0A2C9UCS9, A0A2C9UFZ4, A0A2C9UHF1, A0A2C9UK31, A0A2C9UN38, A0A2C9UPZ8, A0A2C9UQN4, A0A2C9UT15, A0A2C9UVG6, A0A2C9UX13, A0A2C9UXR0, A0A2C9UY59, A0A2C9UZI0, A0A2C9VC40, A0A2C9VFF3, A0A2C9VFG8, A0A2C9VQ48, A0A2C9VSY8, A0A2C9VTI7, A0A2C9VVW4, A0A2C9W2H6, A0A2C9W2L4, A0A2C9W4S0, A0A2C9W8B2, A0A2C9W962, A0A2C9WAT3, A0A2C9WAX6, A0A2C9WBS6, A0A2C9WDA3, A0A2C9WFR5, A0A2C9WFS0, A0A2C9WFX0, A0A2C9WFZ5, A0A2C9WG02, A0A2C9WG31, A0A2C9WGG6, A0A2C9WHI1, A0A2C9WIC4, A0A2C9WJC6, A0A2C9WJE5, A0A2C9WNH2 -> Mixed, incl. GRAS domain family, and Alginate lyase 2
MANES_S079600, A0A251JSP7, A0A251LKS2, A0A2C9U1N2, A0A2C9UAW4, A0A2C9UBH3, A0A2C9UHF1, A0A2C9UPZ8, A0A2C9UVG6, A0A2C9UZI0, A0A2C9VFF3, A0A2C9VFG8, A0A2C9VSY8, A0A2C9VTI7, A0A2C9VVW4, A0A2C9W4S0, A0A2C9W962, A0A2C9WAT3, A0A2C9WAX6, A0A2C9WBS6, A0A2C9WDA3, A0A2C9WFS0, A0A2C9WFZ5, A0A2C9WG02, A0A2C9WG31, A0A2C9WGG6, A0A2C9WHI1 -> Mixed, incl. GRAS domain family, and Alginate lyase 2
MANES_S079600, A0A251JSP7, A0A251LKS2, A0A2C9UAW4, A0A2C9UVG6, A0A2C9UZI0, A0A2C9VSY8, A0A2C9VTI7, A0A2C9VVW4, A0A2C9W4S0, A0A2C9W962, A0A2C9WAT3, A0A2C9WAX6, A0A2C9WBS6, A0A2C9WDA3, A0A2C9WFS0, A0A2C9WFZ5, A0A2C9WG02, A0A2C9WG31, A0A2C9WGG6, A0A2C9WHI1 -> Mixed, incl. GRAS domain family, and Peroxiredoxin-like 2A/B/C
MANES_S079600, A0A2C9UAW4, A0A2C9UVG6, A0A2C9UZI0, A0A2C9VTI7, A0A2C9W4S0, A0A2C9WAT3, A0A2C9WDA3, A0A2C9WFS0, A0A2C9WFZ5, A0A2C9WGG6 -> Mostly uncharacterized, incl. Arbuscular mycorrhizal association, and Protein of unknown function DUF677
A0A2C9UAW4, A0A2C9UVG6, A0A2C9VTI7, A0A2C9W4S0, A0A2C9WFS0, A0A2C9WGG6 -> Mixed, incl. Protein of unknown function DUF677, and Ubiquitin conjugating enzyme activity
A0A251JSP7, A0A251LKS2, A0A2C9VSY8, A0A2C9W962, A0A2C9WBS6, A0A2C9WG02, A0A2C9WG31 -> Mixed, incl. Peroxiredoxin-like 2A/B/C, and GRAS domain family
A0A2C9U1N2, A0A2C9UBH3, A0A2C9UHF1, A0A2C9UPZ8, A0A2C9VFF3, A0A2C9VFG8 -> Mixed, incl. Alginate lyase 2, and Dirigent protein
A0A251KGC9, A0A2C9U126, A0A2C9U699, A0A2C9UCS9, A0A2C9UFZ4, A0A2C9UK31, A0A2C9UN38, A0A2C9UQN4, A0A2C9UT15, A0A2C9UX13, A0A2C9UXR0, A0A2C9UY59, A0A2C9VC40, A0A2C9VQ48, A0A2C9W2H6, A0A2C9W2L4, A0A2C9W8B2, A0A2C9WFR5, A0A2C9WFX0, A0A2C9WIC4, A0A2C9WJC6, A0A2C9WJE5, A0A2C9WNH2 -> Mixed, incl. Response to symbiotic fungus, and GRAS domain family
A0A251KGC9, A0A2C9U126, A0A2C9U699, A0A2C9UK31, A0A2C9UN38, A0A2C9UQN4, A0A2C9UT15, A0A2C9UXR0, A0A2C9UY59, A0A2C9VC40, A0A2C9VQ48, A0A2C9W2H6, A0A2C9W2L4, A0A2C9WFR5, A0A2C9WFX0, A0A2C9WJC6, A0A2C9WJE5, A0A2C9WNH2 -> Mixed, incl. Response to symbiotic fungus, and GRAS domain family
A0A251KGC9, A0A2C9U126, A0A2C9U699, A0A2C9UK31, A0A2C9UT15, A0A2C9UXR0, A0A2C9VQ48, A0A2C9W2H6, A0A2C9W2L4, A0A2C9WFX0, A0A2C9WJC6, A0A2C9WJE5 -> Mixed, incl. Response to symbiotic fungus, and Mo-molybdopterin cofactor sulfurase activity
A0A2C9U699, A0A2C9W2H6, A0A2C9W2L4, A0A2C9WFX0, A0A2C9WJE5 -> Mixed, incl. Response to symbiotic fungus, and At5g01610-like superfamily
A0A251KQB0, A0A251L1V5, A0A2C9U7W2, A0A2C9V8D4, A0A2C9VMT3 -> Matrin/U1-C, C2H2-type zinc finger, and Domain of unknown function DUF382
A0A2C9UCS9, A0A2C9UFZ4, A0A2C9UX13, A0A2C9W8B2, A0A2C9WIC4 -> Mixed, incl. NAC domain-containing protein SOG1-like, and Kiwellin-like
A0A251L1C1, A0A2C9V9A0, A0A2C9VD84, A0A2C9VSZ7, A0A2C9WM60 -> Mixed, incl. Kiwellin-like, and ABC transporters in lipid homeostasis
A0A2C9U5N7, A0A2C9U6F6, A0A2C9UA60, A0A2C9UKN0, A0A2C9UVR0, A0A2C9UVV4, A0A2C9UZL9, A0A2C9V0X6, A0A2C9V186, A0A2C9V7K3, A0A2C9VAM7, A0A2C9VB74, A0A2C9VEV3, A0A2C9VH57, A0A2C9VHE6, A0A2C9VT61, A0A2C9W965, A0A2C9WCX6, A0A2C9WMV9, A0A2C9WRL2 -> Mixed, incl. LETM1/MDM38-like, and GRAS domain family
A0A2C9U6F6, A0A2C9UVV4, A0A2C9UZL9, A0A2C9VB74, A0A2C9VEV3, A0A2C9VT61, A0A2C9WMV9 -> Mixed, incl. LETM1/MDM38-like, and ANTH domain
A0A2C9U5N7, A0A2C9UVR0, A0A2C9V0X6, A0A2C9VAM7, A0A2C9VHE6 -> Mixed, incl. Non-membrane spanning protein tyrosine kinase activity, and COBRA, plant
MANES_S087000, MANES_S063400, A0A251JX92, A0A2C9TZH1, A0A2C9U0Q0, A0A2C9U7Z5, A0A2C9U963, A0A2C9UDZ5, A0A2C9UJC8, A0A2C9UL38, A0A2C9V0H1, A0A2C9V2W0, A0A2C9V8W0, A0A2C9VBF5, A0A2C9VF97, A0A2C9VGT8, A0A2C9VKC2, A0A2C9VKY9, A0A2C9VYA7, A0A2C9VZH6, A0A2C9W1N9, A0A2C9WCU8, A0A2C9WHC9, A0A2C9WHD4, A0A2C9WHI5, A0A2C9WID7, A0A2C9WJ21 -> Mixed, incl. Apoptotic protease-activating factors, helical domain, and Probable zinc-ribbon domain
MANES_S087000, MANES_S063400, A0A251JX92, A0A2C9U0Q0, A0A2C9U7Z5, A0A2C9V2W0, A0A2C9VBF5, A0A2C9VF97, A0A2C9VGT8, A0A2C9VKC2, A0A2C9VKY9, A0A2C9VYA7, A0A2C9VZH6, A0A2C9W1N9, A0A2C9WCU8, A0A2C9WHD4, A0A2C9WHI5, A0A2C9WID7, A0A2C9WJ21 -> Apoptotic protease-activating factors, helical domain, and Probable zinc-ribbon domain
MANES_S087000, MANES_S063400, A0A251JX92, A0A2C9U0Q0, A0A2C9U7Z5, A0A2C9V2W0, A0A2C9VBF5, A0A2C9VF97, A0A2C9VGT8, A0A2C9VYA7, A0A2C9W1N9, A0A2C9WCU8, A0A2C9WHD4, A0A2C9WJ21 -> Mixed, incl. Probable zinc-ribbon domain, and Plant protein of unknown function
A0A251JX92, A0A2C9U7Z5, A0A2C9VGT8, A0A2C9WCU8, A0A2C9WJ21 -> Mixed, incl. Probable zinc-ribbon domain, and Protein BPS1, chloroplastic
A0A2C9U0Q0, A0A2C9VBF5, A0A2C9VF97, A0A2C9VYA7, A0A2C9W1N9 -> Mixed, incl. FBD domain, and BURP domain-containing protein
A0A0M4G3R4, A0A251K4N6, A0A2C9U7F8, A0A2C9U7N1, A0A2C9UM11, A0A2C9UNC0, A0A2C9UUM1, A0A2C9V2V1, A0A2C9V2X7, A0A2C9V3G0, A0A2C9V4T1, A0A2C9VEB3, A0A2C9VIF4, A0A2C9VKL2, A0A2C9VM29, A0A2C9VP64, A0A2C9W5X0, A0A2C9WDE8 -> Mixed, incl. SAM domain (Sterile alpha motif), and DVL family
A0A2C9U7F8, A0A2C9U7N1, A0A2C9UNC0, A0A2C9V3G0, A0A2C9V4T1, A0A2C9VP64 -> Mixed, incl. SAM domain (Sterile alpha motif), and BURP domain-containing protein
A0A2C9UM11, A0A2C9V2V1, A0A2C9VEB3, A0A2C9VKL2, A0A2C9VM29 -> Mixed, incl. SAM domain (Sterile alpha motif), and DVL family
A0A251K0J0, A0A2C9U5F2, A0A2C9U883, A0A2C9W7X9, A0A2C9WKW5 -> GDSL-like Lipase/Acylhydrolase
A0A251L4A3, A0A2C9U119, A0A2C9U1E6, A0A2C9U1U9, A0A2C9U207, A0A2C9U244, A0A2C9U5N5, A0A2C9U694, A0A2C9UFJ0, A0A2C9UG27, A0A2C9UIP6, A0A2C9ULS1, A0A2C9UMX8, A0A2C9UPW9, A0A2C9UQ79, A0A2C9URE4, A0A2C9UTZ9, A0A2C9UV06, A0A2C9UWP4, A0A2C9UZ85, A0A2C9UZB0, A0A2C9V0F5, A0A2C9V3F5, A0A2C9V4L6, A0A2C9V5E2, A0A2C9VD04, A0A2C9VGY7, A0A2C9VJ33, A0A2C9VKD0, A0A2C9VKH8, A0A2C9VTH8, A0A2C9VUT0, A0A2C9VX44, A0A2C9VXC8, A0A2C9VXE0, A0A2C9VYK1, A0A2C9VZM0, A0A2C9W170, A0A2C9W1A3, A0A2C9W1F5, A0A2C9W2P4, A0A2C9W6K6, A0A2C9WA63, A0A2C9WAR4, A0A2C9WBP0, A0A2C9WLI6, A0A2C9WLP5 -> Mostly uncharacterized, incl. Non-specific lipid-transfer protein-like, and Uncharacterised protein family UPF0114
A0A251L4A3, A0A2C9U119, A0A2C9U1E6, A0A2C9U207, A0A2C9U244, A0A2C9U694, A0A2C9UFJ0, A0A2C9UG27, A0A2C9UIP6, A0A2C9ULS1, A0A2C9UQ79, A0A2C9UTZ9, A0A2C9UV06, A0A2C9UWP4, A0A2C9UZ85, A0A2C9UZB0, A0A2C9V0F5, A0A2C9V3F5, A0A2C9V5E2, A0A2C9VD04, A0A2C9VJ33, A0A2C9VKD0, A0A2C9VTH8, A0A2C9VUT0, A0A2C9VX44, A0A2C9VXC8, A0A2C9VXE0, A0A2C9VYK1, A0A2C9VZM0, A0A2C9W1A3, A0A2C9W1F5, A0A2C9W2P4, A0A2C9WAR4, A0A2C9WBP0, A0A2C9WLI6, A0A2C9WLP5 -> Mostly uncharacterized, incl. Non-specific lipid-transfer protein-like, and Ribosomal L18 of archaea, bacteria, mitoch. and chloroplast
A0A2C9U1E6, A0A2C9U207, A0A2C9U244, A0A2C9UFJ0, A0A2C9UG27, A0A2C9UIP6, A0A2C9ULS1, A0A2C9UQ79, A0A2C9UV06, A0A2C9UWP4, A0A2C9UZ85, A0A2C9UZB0, A0A2C9V0F5, A0A2C9V3F5, A0A2C9V5E2, A0A2C9VD04, A0A2C9VJ33, A0A2C9VKD0, A0A2C9VTH8, A0A2C9VUT0, A0A2C9VX44, A0A2C9VXC8, A0A2C9VXE0, A0A2C9VYK1, A0A2C9VZM0, A0A2C9W1A3, A0A2C9W1F5, A0A2C9W2P4, A0A2C9WAR4, A0A2C9WBP0, A0A2C9WLP5 -> Mostly uncharacterized, incl. Non-specific lipid-transfer protein-like, and Ribosomal L18 of archaea, bacteria, mitoch. and chloroplast
A0A2C9U1E6, A0A2C9U244, A0A2C9UFJ0, A0A2C9UG27, A0A2C9UIP6, A0A2C9ULS1, A0A2C9UQ79, A0A2C9UV06, A0A2C9UZB0, A0A2C9V3F5, A0A2C9VD04, A0A2C9VJ33, A0A2C9VTH8, A0A2C9VUT0, A0A2C9VX44, A0A2C9VXC8, A0A2C9VXE0, A0A2C9VYK1, A0A2C9VZM0, A0A2C9W1A3, A0A2C9W2P4, A0A2C9WAR4, A0A2C9WBP0, A0A2C9WLP5 -> Mostly uncharacterized, incl. Non-specific lipid-transfer protein-like, and Ribosomal L18 of archaea, bacteria, mitoch. and chloroplast
A0A2C9U1E6, A0A2C9U244, A0A2C9UIP6, A0A2C9ULS1, A0A2C9UQ79, A0A2C9UV06, A0A2C9UZB0, A0A2C9VD04, A0A2C9VUT0, A0A2C9VX44, A0A2C9VXC8, A0A2C9VXE0, A0A2C9VYK1, A0A2C9VZM0, A0A2C9W1A3, A0A2C9W2P4, A0A2C9WLP5 -> Mixed, incl. Ribosomal L18 of archaea, bacteria, mitoch. and chloroplast, and Uncharacterised protein family UPF0114
A0A2C9U1E6, A0A2C9UIP6, A0A2C9UQ79, A0A2C9UZB0, A0A2C9VX44, A0A2C9VXE0, A0A2C9VYK1, A0A2C9W1A3, A0A2C9W2P4, A0A2C9WLP5 -> Mixed, incl. Ribosomal L18 of archaea, bacteria, mitoch. and chloroplast, and DVL family
A0A2C9UQ79, A0A2C9UZB0, A0A2C9VXE0, A0A2C9VYK1, A0A2C9WLP5 -> Mixed, incl. Non-specific lipid-transfer protein-like, and Ribosomal L18 of archaea, bacteria, mitoch. and chloroplast
A0A2C9UWP4, A0A2C9UZ85, A0A2C9V0F5, A0A2C9VKD0, A0A2C9W1F5 -> Mixed, incl. Non-specific lipid-transfer protein-like, and Protein of unknown function DUF3511
A0A2C9U5N5, A0A2C9URE4, A0A2C9V4L6, A0A2C9VGY7, A0A2C9WA63 -> Mixed, incl. Response to herbivore, and Exostosin, GT47 domain
